# Phytohormone action > abscisic acid > perception and signalling > receptor activities > recruitment factor (CAR)

Organism: Triticum turgidum
Source: MapMan bin assignment (PLAZA 5.0)

Genes assigned to this bin (5):
TRITD2Bv1G234560, TRITD2Av1G271220, TRITD2Bv1G128650, TRITD2Bv1G128610, TRITD2Av1G147770

Identifier: 11.1.2.1.2
Parent bin: Phytohormone action > abscisic acid > perception and signalling > receptor activities
